Metabolic network bigg_Recon3D of Homo sapiens (Human): one group of reactions.

- HMR 2090 (HMR_2090): 17beta-estradiol-3,4-semiquinone [lysosome] <=> 17beta-estradiol-3,4-semiquinone [cytoplasm]
- HMR 2603 (HMR_2603): (R)-carnitine [cytoplasm] + O-dodecanoyl-R-carnitine [mitochondrion] <=> (R)-carnitine [mitochondrion] + O-dodecanoyl-R-carnitine [cytoplasm]. Genes: SLC25A29 or SLC22A1 or SLC25A20 or SLC22A4 or SLC22A9
- HMR 2621 (HMR_2621): (R)-carnitine [cytoplasm] + Tetradecenoylcarnitine(9) [mitochondrion] <=> (R)-carnitine [mitochondrion] + Tetradecenoylcarnitine(9) [cytoplasm]. Genes: SLC25A29 or SLC22A1 or SLC25A20 or SLC22A4 or SLC22A9
- HMR 2624 (HMR_2624): (R)-carnitine [cytoplasm] + Pendtadenoyl carnitine [mitochondrion] <=> (R)-carnitine [mitochondrion] + Pendtadenoyl carnitine [cytoplasm]. Genes: SLC25A29 or SLC22A1 or SLC25A20 or SLC22A4 or SLC22A9
- HMR 2634 (HMR_2634): (R)-carnitine [cytoplasm] + (2E)-hexadecenoylcarnitine [mitochondrion] <=> (R)-carnitine [mitochondrion] + (2E)-hexadecenoylcarnitine [cytoplasm]. Genes: SLC25A29 or SLC22A1 or SLC25A20 or SLC22A4 or SLC22A9
- HMR 2644 (HMR_2644): (R)-carnitine [cytoplasm] + O-heptadecanoylcarnitine [mitochondrion] <=> (R)-carnitine [mitochondrion] + O-heptadecanoylcarnitine [cytoplasm]. Genes: SLC25A29 or SLC22A1 or SLC25A20 or SLC22A4 or SLC22A9
- HMR 2649 (HMR_2649): (R)-carnitine [cytoplasm] + Heptadecenoylcarnitine(7) [mitochondrion] <=> (R)-carnitine [mitochondrion] + Heptadecenoylcarnitine(7) [cytoplasm]. Genes: SLC25A29 or SLC22A1 or SLC25A20 or SLC22A4 or SLC22A9
- HMR 2652 (HMR_2652): (R)-carnitine [cytoplasm] + Heptadecenoylcarnitine(8) [mitochondrion] <=> (R)-carnitine [mitochondrion] + Heptadecenoylcarnitine(8) [cytoplasm]. Genes: SLC25A29 or SLC22A1 or SLC25A20 or SLC22A4 or SLC22A9
- HMR 2661 (HMR_2661): (R)-carnitine [cytoplasm] + Vaccenyl carnitine [mitochondrion] <=> (R)-carnitine [mitochondrion] + Vaccenyl carnitine [cytoplasm]. Genes: SLC25A29 or SLC22A1 or SLC25A20 or SLC22A4 or SLC22A9
- HMR 2667 (HMR_2667): (R)-carnitine [cytoplasm] + (9E)-octadec-9-enoylcarnitine [mitochondrion] <=> (R)-carnitine [mitochondrion] + (9E)-octadec-9-enoylcarnitine [cytoplasm]. Genes: SLC25A29 or SLC22A1 or SLC25A20 or SLC22A4 or SLC22A9
- HMR 2670 (HMR_2670): (R)-carnitine [cytoplasm] + (11Z)-octadecenoylcarnitine [mitochondrion] <=> (R)-carnitine [mitochondrion] + (11Z)-octadecenoylcarnitine [cytoplasm]. Genes: SLC25A29 or SLC22A1 or SLC25A20 or SLC22A4 or SLC22A9
- HMR 2673 (HMR_2673): (R)-carnitine [cytoplasm] + O-linoelaidylcarnitine [mitochondrion] <=> (R)-carnitine [mitochondrion] + O-linoelaidylcarnitine [cytoplasm]. Genes: SLC25A29 or SLC22A1 or SLC25A20 or SLC22A4 or SLC22A9
- HMR 2676 (HMR_2676): (R)-carnitine [cytoplasm] + CAR(19:0) [mitochondrion] <=> (R)-carnitine [mitochondrion] + CAR(19:0) [cytoplasm]. Genes: SLC25A29 or SLC22A1 or SLC25A20 or SLC22A4 or SLC22A9
- HMR 2679 (HMR_2679): (R)-carnitine [cytoplasm] + O-eicosanoyl-(R)-carnitine [mitochondrion] <=> (R)-carnitine [mitochondrion] + O-eicosanoyl-(R)-carnitine [cytoplasm]. Genes: SLC25A29 or SLC22A1 or SLC25A20 or SLC22A4 or SLC22A9
- HMR 2682 (HMR_2682): (R)-carnitine [cytoplasm] + Eicosenoylcarnitine(7) [mitochondrion] <=> (R)-carnitine [mitochondrion] + Eicosenoylcarnitine(7) [cytoplasm]. Genes: SLC25A29 or SLC22A1 or SLC25A20 or SLC22A4 or SLC22A9
- HMR 2685 (HMR_2685): (R)-carnitine [cytoplasm] + Eicosenoylcarnitine(9) [mitochondrion] <=> (R)-carnitine [mitochondrion] + Eicosenoylcarnitine(9) [cytoplasm]. Genes: SLC25A29 or SLC22A1 or SLC25A20 or SLC22A4 or SLC22A9
- HMR 2688 (HMR_2688): (R)-carnitine [cytoplasm] + (11Z)-eicoseneoylcarnitine [mitochondrion] <=> (R)-carnitine [mitochondrion] + (11Z)-eicoseneoylcarnitine [cytoplasm]. Genes: SLC25A29 or SLC22A1 or SLC25A20 or SLC22A4 or SLC22A9
- HMR 2691 (HMR_2691): (R)-carnitine [cytoplasm] + 8Z,11Z-Eicosadienoylcarnitine [mitochondrion] <=> (R)-carnitine [mitochondrion] + 8Z,11Z-Eicosadienoylcarnitine [cytoplasm]. Genes: SLC25A29 or SLC22A1 or SLC25A20 or SLC22A4 or SLC22A9
- HMR 2695 (HMR_2695): (R)-carnitine [cytoplasm] + ACar 20:3 [mitochondrion] <=> (R)-carnitine [mitochondrion] + ACar 20:3 [cytoplasm]. Genes: SLC25A29 or SLC22A1 or SLC25A20 or SLC22A4 or SLC22A9
- HMR 2700 (HMR_2700): (R)-carnitine [cytoplasm] + Heneicosanoylcarnitine [mitochondrion] <=> (R)-carnitine [mitochondrion] + Heneicosanoylcarnitine [cytoplasm]. Genes: SLC25A29 or SLC22A1 or SLC25A20 or SLC22A4 or SLC22A9
- HMR 2851 (HMR_2851): (R)-carnitine [endoplasmic reticulum] + O-behenoylcarnitine [cytoplasm] <=> (R)-carnitine [cytoplasm] + O-behenoylcarnitine [endoplasmic reticulum]. Genes: SLC22A5
- HMR 2703 (HMR_2703): (R)-carnitine [cytoplasm] + O-behenoylcarnitine [mitochondrion] <=> (R)-carnitine [mitochondrion] + O-behenoylcarnitine [cytoplasm]. Genes: SLC25A29 or SLC22A1 or SLC25A20 or SLC22A4 or SLC22A9
- HMR 2706 (HMR_2706): (R)-carnitine [cytoplasm] + erucoylcarnitine [mitochondrion] <=> (R)-carnitine [mitochondrion] + erucoylcarnitine [cytoplasm]. Genes: SLC25A29 or SLC22A1 or SLC25A20 or SLC22A4 or SLC22A9
- HMR 2709 (HMR_2709): (R)-carnitine [cytoplasm] + Docosenoylcarnitine(11) [mitochondrion] <=> (R)-carnitine [mitochondrion] + Docosenoylcarnitine(11) [cytoplasm]. Genes: SLC25A29 or SLC22A1 or SLC25A20 or SLC22A4 or SLC22A9
- HMR 2857 (HMR_2857): (R)-carnitine [endoplasmic reticulum] + linolenoylcarnitine [cytoplasm] <=> (R)-carnitine [cytoplasm] + linolenoylcarnitine [endoplasmic reticulum]. Genes: SLC22A5
- HMR 2712 (HMR_2712): (R)-carnitine [cytoplasm] + linolenoylcarnitine [mitochondrion] <=> (R)-carnitine [mitochondrion] + linolenoylcarnitine [cytoplasm]. Genes: SLC25A29 or SLC22A1 or SLC25A20 or SLC22A4 or SLC22A9
- HMR 2861 (HMR_2861): (R)-carnitine [endoplasmic reticulum] + Stearidonyl carnitine [cytoplasm] <=> (R)-carnitine [cytoplasm] + Stearidonyl carnitine [endoplasmic reticulum]. Genes: SLC22A5
- HMR 2715 (HMR_2715): (R)-carnitine [cytoplasm] + Stearidonyl carnitine [mitochondrion] <=> (R)-carnitine [mitochondrion] + Stearidonyl carnitine [cytoplasm]. Genes: SLC25A29 or SLC22A1 or SLC25A20 or SLC22A4 or SLC22A9
- HMR 2718 (HMR_2718): (R)-carnitine [cytoplasm] + Eicosatetranoyl carnitine [mitochondrion] <=> (R)-carnitine [mitochondrion] + Eicosatetranoyl carnitine [cytoplasm]. Genes: SLC25A29 or SLC22A1 or SLC25A20 or SLC22A4 or SLC22A9
- HMR 2865 (HMR_2865): (R)-carnitine [endoplasmic reticulum] + Timnodonyl carnitine [cytoplasm] <=> (R)-carnitine [cytoplasm] + Timnodonyl carnitine [endoplasmic reticulum]. Genes: SLC22A5
- HMR 2722 (HMR_2722): (R)-carnitine [cytoplasm] + Timnodonyl carnitine [mitochondrion] <=> (R)-carnitine [mitochondrion] + Timnodonyl carnitine [cytoplasm]. Genes: SLC25A29 or SLC22A1 or SLC25A20 or SLC22A4 or SLC22A9
- HMR 2727 (HMR_2727): (R)-carnitine [cytoplasm] + (4E,7E,10E,13E,16E,19E)-docosahexaenoylcarnitine [mitochondrion] <=> (R)-carnitine [mitochondrion] + (4E,7E,10E,13E,16E,19E)-docosahexaenoylcarnitine [cytoplasm]. Genes: SLC25A29 or SLC22A1 or SLC25A20 or SLC22A4 or SLC22A9
- HMR 2731 (HMR_2731): (R)-carnitine [cytoplasm] + Cervonyl carnitine [mitochondrion] <=> (R)-carnitine [mitochondrion] + Cervonyl carnitine [cytoplasm]. Genes: SLC25A29 or SLC22A1 or SLC25A20 or SLC22A4 or SLC22A9
- HMR 2734 (HMR_2734): (R)-carnitine [cytoplasm] + 11Z,14Z,17Z-Eicosatrienoylcarnitine [mitochondrion] <=> (R)-carnitine [mitochondrion] + 11Z,14Z,17Z-Eicosatrienoylcarnitine [cytoplasm]. Genes: SLC25A29 or SLC22A1 or SLC25A20 or SLC22A4 or SLC22A9
- HMR 2737 (HMR_2737): (R)-carnitine [cytoplasm] + 13Z,16Z,19Z-Docosatrienoylcarnitine [mitochondrion] <=> (R)-carnitine [mitochondrion] + 13Z,16Z,19Z-Docosatrienoylcarnitine [cytoplasm]. Genes: SLC25A29 or SLC22A1 or SLC25A20 or SLC22A4 or SLC22A9
- HMR 2740 (HMR_2740): (R)-carnitine [cytoplasm] + 10Z,13Z,16Z,19Z-Docosatetraenoylcarnitine [mitochondrion] <=> (R)-carnitine [mitochondrion] + 10Z,13Z,16Z,19Z-Docosatetraenoylcarnitine [cytoplasm]. Genes: SLC25A29 or SLC22A1 or SLC25A20 or SLC22A4 or SLC22A9
- HMR 2888 (HMR_2888): (R)-carnitine [endoplasmic reticulum] + dihomo-gamma-linolenyl carnitine [cytoplasm] <=> (R)-carnitine [cytoplasm] + dihomo-gamma-linolenyl carnitine [endoplasmic reticulum]. Genes: SLC22A5
- HMR 2753 (HMR_2753): (R)-carnitine [cytoplasm] + dihomo-gamma-linolenyl carnitine [mitochondrion] <=> (R)-carnitine [mitochondrion] + dihomo-gamma-linolenyl carnitine [cytoplasm]. Genes: SLC25A29 or SLC22A1 or SLC25A20 or SLC22A4 or SLC22A9
- HMR 2760 (HMR_2760): (R)-carnitine [cytoplasm] + (7Z,10Z,13Z,16Z)-docosatetraenoylcarnitine [mitochondrion] <=> (R)-carnitine [mitochondrion] + (7Z,10Z,13Z,16Z)-docosatetraenoylcarnitine [cytoplasm]. Genes: SLC25A29 or SLC22A1 or SLC25A20 or SLC22A4 or SLC22A9
- HMR 2764 (HMR_2764): (R)-carnitine [cytoplasm] + (4E,7E,10E,13E,16E)-docosapentaenoylcarnitine [mitochondrion] <=> (R)-carnitine [mitochondrion] + (4E,7E,10E,13E,16E)-docosapentaenoylcarnitine [cytoplasm]. Genes: SLC25A29 or SLC22A1 or SLC25A20 or SLC22A4 or SLC22A9
- HMR 2769 (HMR_2769): (R)-carnitine [cytoplasm] + (11Z,14Z)-eicosadienoylcarnitine [mitochondrion] <=> (R)-carnitine [mitochondrion] + (11Z,14Z)-eicosadienoylcarnitine [cytoplasm]. Genes: SLC25A29 or SLC22A1 or SLC25A20 or SLC22A4 or SLC22A9
- HMR 2772 (HMR_2772): (R)-carnitine [cytoplasm] + (13Z,16Z)-docosadienoylcarnitine [mitochondrion] <=> (R)-carnitine [mitochondrion] + (13Z,16Z)-docosadienoylcarnitine [cytoplasm]. Genes: SLC25A29 or SLC22A1 or SLC25A20 or SLC22A4 or SLC22A9
- HMR 2775 (HMR_2775): (R)-carnitine [cytoplasm] + 10Z,13Z,16Z-Docosatrienoylcarnitine [mitochondrion] <=> (R)-carnitine [mitochondrion] + 10Z,13Z,16Z-Docosatrienoylcarnitine [cytoplasm]. Genes: SLC25A29 or SLC22A1 or SLC25A20 or SLC22A4 or SLC22A9
- HMR 3018 (HMR_3018): tricosanoyl-CoA [peroxisome] <=> tricosanoyl-CoA [cytoplasm]. Genes: ABCD1
- HMR 3021 (HMR_3021): All-cis-12,15,18,21-tetracosatetraenoyl-CoA [peroxisome] <=> All-cis-12,15,18,21-tetracosatetraenoyl-CoA [cytoplasm]. Genes: ABCD1
- HMR 3023 (HMR_3023): (17Z)-hexacosenoyl-CoA [cytoplasm] => (17Z)-hexacosenoyl-CoA [peroxisome]. Genes: ABCD1
- HMR 3520 (HMR_3520): (R)-carnitine [cytoplasm] + O-4,8-dimethylnonanoyl-(R)-carnitine [mitochondrion] <=> (R)-carnitine [mitochondrion] + O-4,8-dimethylnonanoyl-(R)-carnitine [cytoplasm]
- (R)-Lactate:Ferricytochrome-C 2-Oxidoreductase (HMR_3859): (R)-lactate [cytoplasm] + 2 Ferricytochrome c [mitochondrion] => 2 Ferrocytochrome C [mitochondrion] + 2 H(+) [mitochondrion] + pyruvate [cytoplasm]. Genes: CYB5D1 or LDHD
- HMR 3864 (HMR_3864): H(+) (translocated) [cytoplasm] + 3-sulfino-L-alanine [mitochondrion] + L-glutamate [cytoplasm] => H(+) (translocated) [mitochondrion] + 3-sulfino-L-alanine [cytoplasm] + L-glutamate [mitochondrion]. Genes: SLC25A12 or SLC25A13
- HMR 3951 (HMR_3951): Na(+) [extracellular region] + sulfite [extracellular region] <=> Na(+) [cytoplasm] + sulfite [cytoplasm]
- HMR 4964 (HMR_4964): H(+) (translocated) [cytoplasm] + citrate [cytoplasm] + (S)-malate [mitochondrion] => H(+) (translocated) [mitochondrion] + citrate [mitochondrion] + (S)-malate [cytoplasm]. Genes: SLC25A1
- HMR 6359 (HMR_6359): 2 Na(+) [extracellular region] + 2'-deoxyguanosine [extracellular region] => 2 Na(+) [cytoplasm] + 2'-deoxyguanosine [cytoplasm]. Genes: SLC28A3
- HMR 6362 (HMR_6362): 2 Na(+) [extracellular region] + 2'-deoxyuridine [extracellular region] => 2 Na(+) [cytoplasm] + 2'-deoxyuridine [cytoplasm]. Genes: SLC28A3
- HMR 6363 (HMR_6363): 2 Na(+) [extracellular region] + 2'-deoxyadenosine [extracellular region] => 2 Na(+) [cytoplasm] + 2'-deoxyadenosine [cytoplasm]. Genes: SLC28A3
- HMR 6364 (HMR_6364): 2 Na(+) [extracellular region] + 2'-deoxycytidine [extracellular region] => 2 Na(+) [cytoplasm] + 2'-deoxycytidine [cytoplasm]. Genes: SLC28A3
- HMR 6365 (HMR_6365): 2 Na(+) [extracellular region] + 2'-deoxyinosine [extracellular region] => 2 Na(+) [cytoplasm] + 2'-deoxyinosine [cytoplasm]. Genes: SLC28A3
- HMR 6408 (HMR_6408): H(+) (translocated) [cytoplasm] + (R)-dihydrolipoamide [cytoplasm] <=> H(+) (translocated) [mitochondrion] + (R)-dihydrolipoamide [mitochondrion]
- HMR 6500 (HMR_6500): ubiquinol-10 [mitochondrion] + Alpha-tocopheryl quinone [cytoplasm] <=> ubiquinone-10 [mitochondrion] + Alpha-tocopheryl hydroquinone [cytoplasm]
- HMR 6989 (HMR_6989): iodide [extracellular region] + Na(+) [extracellular region] => iodide [cytoplasm] + Na(+) [cytoplasm]. Genes: SLC5A5
- HMR 7757 (HMR_7757): H(+) (translocated) [cytoplasm] + succinyl-CoA [cytoplasm] <=> H(+) (translocated) [mitochondrion] + succinyl-CoA [mitochondrion]. Genes: DBI
- HMR 7758 (HMR_7758): H(+) (translocated) [cytoplasm] + choloyl-CoA [cytoplasm] <=> H(+) (translocated) [mitochondrion] + choloyl-CoA [mitochondrion]. Genes: DBI
- HMR 8418 (HMR_8418): O-2,6-dimethylheptanoyl-(R)-carnitine [cytoplasm] + (R)-carnitine [mitochondrion] <=> O-2,6-dimethylheptanoyl-(R)-carnitine [mitochondrion] + (R)-carnitine [cytoplasm]
- HMR 8510 (HMR_8510): (R)-S-lactoylglutathione [cytoplasm] <=> (R)-S-lactoylglutathione [mitochondrion]
- HMR 9581 (HMR_9581): guanidine [extracellular region] <=> guanidine [cytoplasm]. Genes: SLC22A1 or SLC22A3
- HMR 9582 (HMR_9582): H(+) (translocated) [extracellular region] + guanidine [extracellular region] => H(+) (translocated) [cytoplasm] + guanidine [cytoplasm]. Genes: SLC47A1 or SLC47A2
- HMR 9583 (HMR_9583): metformin [extracellular region] <=> metformin [cytoplasm]. Genes: SLC22A2 or SLC22A1
- HMR 9584 (HMR_9584): H(+) (translocated) [extracellular region] + metformin [extracellular region] => H(+) (translocated) [cytoplasm] + metformin [cytoplasm]. Genes: SLC47A1 or SLC47A2
- HMR 9593 (HMR_9593): L-histidine [extracellular region] + 2 Na(+) [extracellular region] + chloride [extracellular region] => L-histidine [cytoplasm] + 2 Na(+) [cytoplasm] + chloride [cytoplasm]. Genes: SLC6A14 or SLC6A9
- HMR 9602 (HMR_9602): beta-alanine [extracellular region] + 3 Na(+) [extracellular region] + 2 chloride [extracellular region] => beta-alanine [cytoplasm] + 3 Na(+) [cytoplasm] + 2 chloride [cytoplasm]. Genes: SLC6A12
- HMR 9603 (HMR_9603): 3 Na(+) [extracellular region] + glycine betaine [extracellular region] + 2 chloride [extracellular region] => 3 Na(+) [cytoplasm] + glycine betaine [cytoplasm] + 2 chloride [cytoplasm]. Genes: SLC6A12
- HMR 9604 (HMR_9604): 4-aminobutanoate [extracellular region] + 3 Na(+) [extracellular region] + 2 chloride [extracellular region] => 4-aminobutanoate [cytoplasm] + 3 Na(+) [cytoplasm] + 2 chloride [cytoplasm]. Genes: SLC6A12
- HMR 9605 (HMR_9605): H(+) (translocated) [cytoplasm] + L-alanine [extracellular region] + Na(+) [extracellular region] => H(+) (translocated) [extracellular region] + L-alanine [cytoplasm] + Na(+) [cytoplasm]. Genes: SLC38A5
- HMR 9608 (HMR_9608): (R)-lipoate [extracellular region] + 2 Na(+) [extracellular region] => (R)-lipoate [cytoplasm] + 2 Na(+) [cytoplasm]. Genes: SLC5A6
- HMR 9609 (HMR_9609): biotin [extracellular region] + 2 Na(+) [extracellular region] => biotin [cytoplasm] + 2 Na(+) [cytoplasm]. Genes: SLC5A6
- Na+/succinate symporter (HMR_9610): succinate [extracellular region] + Na(+) [extracellular region] => succinate [cytoplasm] + Na(+) [cytoplasm]. Genes: SLC13A2
- HMR 9612 (HMR_9612): Na(+) [extracellular region] + serotonin [extracellular region] => Na(+) [cytoplasm] + serotonin [cytoplasm]
- HMR 9613 (HMR_9613): 4-aminobutanoate [extracellular region] + 2 Na(+) [extracellular region] + chloride [extracellular region] => 4-aminobutanoate [cytoplasm] + 2 Na(+) [cytoplasm] + chloride [cytoplasm]. Genes: SLC6A11 or SLC6A13 or SLC6A1
- HMR 9614 (HMR_9614): dopamine [extracellular region] + Na(+) [extracellular region] => dopamine [cytoplasm] + Na(+) [cytoplasm]. Genes: SLC6A3
- HMR 9615 (HMR_9615): Na(+) [extracellular region] + (R)-noradrenaline [extracellular region] => Na(+) [cytoplasm] + (R)-noradrenaline [cytoplasm]. Genes: SLC6A2 or SLC6A3
- HMR 9617 (HMR_9617): L-proline [extracellular region] + Na(+) [extracellular region] + chloride [extracellular region] => L-proline [cytoplasm] + Na(+) [cytoplasm] + chloride [cytoplasm]. Genes: SLC6A7
- HMR 9620 (HMR_9620): Na(+) [extracellular region] + chloride [extracellular region] + choline [extracellular region] => Na(+) [cytoplasm] + chloride [cytoplasm] + choline [cytoplasm]. Genes: SLC5A7
- HMR 9621 (HMR_9621): taurolithocholate 3-sulfate [extracellular region] + Na(+) [extracellular region] => taurolithocholate 3-sulfate [cytoplasm] + Na(+) [cytoplasm]. Genes: SLC10A6
- HMR 9622 (HMR_9622): urate [extracellular region] + (S)-lactate [cytoplasm] => urate [cytoplasm] + (S)-lactate [extracellular region]. Genes: SLC22A12
- HMR 9623 (HMR_9623): 2-oxoglutarate [cytoplasm] + dehydroepiandrosterone 3-sulfate [extracellular region] => 2-oxoglutarate [extracellular region] + dehydroepiandrosterone 3-sulfate [cytoplasm]. Genes: SLC22A7 or SLC22A11
- HMR 9624 (HMR_9624): 2-oxoglutarate [cytoplasm] + estrone 3-sulfate [extracellular region] => 2-oxoglutarate [extracellular region] + estrone 3-sulfate [cytoplasm]. Genes: SLC22A7 or SLC22A11
- HMR 9625 (HMR_9625): 1,2-Diacylglycerol-Ld-Pe-Pool [endoplasmic reticulum] => 1,2-Diacylglycerol-Ld-Pe-Pool [cytoplasm]
- HMR 9716 (HMR_9716): deoxycholoyl-CoA [endoplasmic reticulum] <=> deoxycholoyl-CoA [cytoplasm]
- Transport of (S)-3-Hydroxyoctadecanoyl Coenzyme A from Mitochondria into the Cytosol (HOCDACBP): (3S)-hydroxyoctadecanoyl-CoA [cytoplasm] <=> (3S)-hydroxyoctadecanoyl-CoA [mitochondrion]. Genes: DBI
- Transport of 3-Hydroxyoctadecenoylcoa from Mitochondria into the Cytosol (HOCTDACBP): (R)-3-hydroxy-(11Z)-octadecenoyl-CoA [cytoplasm] <=> (R)-3-hydroxy-(11Z)-octadecenoyl-CoA [mitochondrion]. Genes: DBI
- Transport of Homovanillate by Oat3 (HOMOVALte): 2-oxoglutarate [extracellular region] + homovanillate [cytoplasm] <=> 2-oxoglutarate [cytoplasm] + homovanillate [extracellular region]. Genes: SLC22A8
- Transport of Trans-Delta-2-Heptadecanoic Acid, Extracellular (HPDECEte): ATP [cytoplasm] + trans-2-pentadecenoic acid [cytoplasm] + H2O [cytoplasm] => ADP [cytoplasm] + H(+) [cytoplasm] + trans-2-pentadecenoic acid [extracellular region] + phosphate [cytoplasm]
- Transport of Trans-Delta-2-Heptadecanoic Acid, Mitochondrial (HPDECEtm): H(+) (translocated) [cytoplasm] + trans-2-pentadecenoic acid [mitochondrion] => H(+) (translocated) [mitochondrion] + trans-2-pentadecenoic acid [cytoplasm]. Genes: UCP1
- Hyocholic acid ABC bile acid transporter (HYOCHOLabc): Hyocholic acid [cytoplasm] + ATP [cytoplasm] + H2O [cytoplasm] => Hyocholic acid [extracellular region] + ADP [cytoplasm] + H(+) [cytoplasm] + phosphate [cytoplasm]. Genes: ABCC2 or ABCB11 or ABCC3
- Hyocholic acid transport via bicarbonate countertransport (HYOCHOLt): Hyocholic acid [extracellular region] + hydrogencarbonate [cytoplasm] <=> Hyocholic acid [cytoplasm] + hydrogencarbonate [extracellular region]. Genes: SLC51A or SLC51B or SLCO1B3 or SLCO1B1
- Hyocholic acid transport via sodium cotransport (HYOCHOLt2): Hyocholic acid [extracellular region] + 2 Na(+) [extracellular region] => Hyocholic acid [cytoplasm] + 2 Na(+) [cytoplasm]. Genes: SLC10A2 or SLC10A1
- Release of iboprofen acyl glucuronides into the portal blood (IBUPGLUCtpvb): ATP [cytoplasm] + Ibuprofen acyl glucuronide [cytoplasm] + H2O [cytoplasm] => ADP [cytoplasm] + H(+) [cytoplasm] + Ibuprofen acyl glucuronide [extracellular region] + phosphate [cytoplasm]
- Uptake of ibuprofen-R into hepatocytes (IBUP_Rtdhep): Ibuprofen-R [extracellular region] + urate [cytoplasm] <=> Ibuprofen-R [cytoplasm] + urate [extracellular region]
- Biliary excretion of ibuprofen from hepatocytes (IBUP_Stbc): Ibuprofen-S [cytoplasm] + ATP [cytoplasm] + H2O [cytoplasm] => Ibuprofen-S [extracellular region] + ADP [cytoplasm] + H(+) [cytoplasm] + phosphate [cytoplasm]
- Uptake of ibuprofen-S into hepatocytes (IBUP_Stdhep): Ibuprofen-S [extracellular region] + urate [cytoplasm] <=> Ibuprofen-S [cytoplasm] + urate [extracellular region]
- Isochenodeoxycholic acid ABC bile acid transporter (ICDCHOLabc): Isochenodeoxycholic acid [cytoplasm] + ATP [cytoplasm] + H2O [cytoplasm] => Isochenodeoxycholic acid [extracellular region] + ADP [cytoplasm] + H(+) [cytoplasm] + phosphate [cytoplasm]. Genes: ABCC2 or ABCB11 or ABCC3 or ABCC4
- Isochenodeoxycholic acid transport via bicarbonate countertransport (ICDCHOLt): Isochenodeoxycholic acid [extracellular region] + hydrogencarbonate [cytoplasm] <=> Isochenodeoxycholic acid [cytoplasm] + hydrogencarbonate [extracellular region]. Genes: SLC51A or SLC51B or SLCO1B3 or SLCO1B1
- Isochenodeoxycholic acid transport via sodium cotransport (ICDCHOLt2): Isochenodeoxycholic acid [extracellular region] + 2 Na(+) [extracellular region] => Isochenodeoxycholic acid [cytoplasm] + 2 Na(+) [cytoplasm]. Genes: SLC10A2 or SLC10A1
- Transport of IleArgIle, Extracellular (ILEARGILEt): H(+) (translocated) [extracellular region] + Isoleucyl-Arginyl-Isoleucine [extracellular region] <=> H(+) (translocated) [cytoplasm] + Isoleucyl-Arginyl-Isoleucine [cytoplasm]. Genes: SLC15A1 or SLC15A2
- Transport of IleAsnHis, Extracellular (ILEASNHISt): H(+) (translocated) [extracellular region] + Isoleucyl-Asparaginyl-Histidine [extracellular region] <=> H(+) (translocated) [cytoplasm] + Isoleucyl-Asparaginyl-Histidine [cytoplasm]. Genes: SLC15A1 or SLC15A2
- Transport of IleAsp, Extracellular (ILEASPt): H(+) (translocated) [extracellular region] + Isolecyl-Aspartate [extracellular region] <=> H(+) (translocated) [cytoplasm] + Isolecyl-Aspartate [cytoplasm]. Genes: SLC15A1 or SLC15A2
- Iso-Leucine Transport by B0At3 (ILEB0AT3tc): L-isoleucine [extracellular region] + Na(+) [extracellular region] + chloride [extracellular region] => L-isoleucine [cytoplasm] + Na(+) [cytoplasm] + chloride [cytoplasm]. Genes: CLTRN and SLC6A18
- Transport of IleGlnGlu, Extracellular (ILEGLNGLUt): H(+) (translocated) [extracellular region] + Isolecyl-Glutaminyl-Glutamate [extracellular region] <=> H(+) (translocated) [cytoplasm] + Isolecyl-Glutaminyl-Glutamate [cytoplasm]. Genes: SLC15A1 or SLC15A2
- Transport of IleGlyArg, Extracellular (ILEGLYARGt): H(+) (translocated) [extracellular region] + Isolecyl-Glycyl-Arginine [extracellular region] <=> H(+) (translocated) [cytoplasm] + Isolecyl-Glycyl-Arginine [cytoplasm]. Genes: SLC15A1 or SLC15A2
- Transport of IleProLys, Extracellular (ILEPROLYSt): H(+) (translocated) [extracellular region] + Isolecyl-Prolyl-Lysine [extracellular region] <=> H(+) (translocated) [cytoplasm] + Isolecyl-Prolyl-Lysine [cytoplasm]. Genes: SLC15A1 or SLC15A2
- Transport of IleSerArg, Extracellular (ILESERARGt): H(+) (translocated) [extracellular region] + Isolecyl-Seryl-Arginine [extracellular region] <=> H(+) (translocated) [cytoplasm] + Isolecyl-Seryl-Arginine [cytoplasm]. Genes: SLC15A1 or SLC15A2
- Transport of IleTrptyr, Extracellular (ILETRPTYRt): H(+) (translocated) [extracellular region] + Isolecyl-Tryptophanyl-Tyrosine [extracellular region] <=> H(+) (translocated) [cytoplasm] + Isolecyl-Tryptophanyl-Tyrosine [cytoplasm]. Genes: SLC15A1 or SLC15A2
- Isocholic acid ABC bile acid transporter (ISOCHOLabc): Isochenodeoxycholic acid [cytoplasm] + ATP [cytoplasm] + H2O [cytoplasm] => Isochenodeoxycholic acid [extracellular region] + ADP [cytoplasm] + H(+) [cytoplasm] + phosphate [cytoplasm]. Genes: ABCC2 or ABCB11 or ABCC3 or ABCC4
- Isocholic acid transport via bicarbonate countertransport (ISOCHOLt): Isochenodeoxycholic acid [extracellular region] + hydrogencarbonate [cytoplasm] <=> Isochenodeoxycholic acid [cytoplasm] + hydrogencarbonate [extracellular region]. Genes: SLC51A or SLC51B or SLCO1B3 or SLCO1B1
- Isocholic acid transport via sodium cotransport (ISOCHOLt2): Isochenodeoxycholic acid [extracellular region] + 2 Na(+) [extracellular region] => Isochenodeoxycholic acid [cytoplasm] + 2 Na(+) [cytoplasm]. Genes: SLC10A2 or SLC10A1
- Release of 3-hydroxy-iso-delta-4,5-hydroxy acid form of lovastatin into bile (ISOLVSTtbc): ATP [cytoplasm] + 3'-hydroxy-iso-delta-4',5'-hydroxy acid form of lovastatin [cytoplasm] + H2O [cytoplasm] => ADP [cytoplasm] + H(+) [cytoplasm] + 3'-hydroxy-iso-delta-4',5'-hydroxy acid form of lovastatin [extracellular region] + phosphate [cytoplasm]. Genes: ABCB1
- Transport of Kynurenic Acid (KYNATEtr): kynurenate [extracellular region] + 2-oxoglutarate [cytoplasm] <=> kynurenate [cytoplasm] + 2-oxoglutarate [extracellular region]. Genes: SLC22A8 or SLC22A6
- Glucuronidated bile acid excretion (LCA-24G) (LCA24Gte): Lithocholic acid-24glucuronide, CDCA-24G [cytoplasm] + ATP [cytoplasm] + H2O [cytoplasm] => Lithocholic acid-24glucuronide, CDCA-24G [extracellular region] + ADP [cytoplasm] + H(+) [cytoplasm] + phosphate [cytoplasm]. Genes: ABCC2 or ABCB11 or ABCG2 or ABCC3
- Glucuronidated bile acid excretion (LCA-3G) (LCA3Gte): Lithocholic acid-3glucuronide, CDCA-3G [cytoplasm] + ATP [cytoplasm] + H2O [cytoplasm] => Lithocholic acid-3glucuronide, CDCA-3G [extracellular region] + ADP [cytoplasm] + H(+) [cytoplasm] + phosphate [cytoplasm]. Genes: ABCC2 or ABCB11 or ABCG2 or ABCC3
- Lithocholic acid 3-sulfate ABC bile acid transporter (LCA3Sabc): lithocholate 3-sulfate [cytoplasm] + ATP [cytoplasm] + H2O [cytoplasm] => lithocholate 3-sulfate [extracellular region] + ADP [cytoplasm] + H(+) [cytoplasm] + phosphate [cytoplasm]. Genes: ABCC2 or ABCG2 or ABCC3 or ABCC4
- Lithocholic acid 3-sulfate transport via bicarbonate countertransport (LCA3St): lithocholate 3-sulfate [extracellular region] + hydrogencarbonate [cytoplasm] <=> lithocholate 3-sulfate [cytoplasm] + hydrogencarbonate [extracellular region]. Genes: SLCO1B3 or SLCO1B1
- Transport of L-Cysteate, Taurine Transport System (LCYSTt): 2 Na(+) [extracellular region] + L-cysteate [extracellular region] + chloride [extracellular region] <=> 2 Na(+) [cytoplasm] + L-cysteate [cytoplasm] + chloride [cytoplasm]
- Transport of LeuAlaArg, Extracellular (LEUALAARGt): H(+) (translocated) [extracellular region] + Leucyl-Alanyl-Arginine [extracellular region] <=> H(+) (translocated) [cytoplasm] + Leucyl-Alanyl-Arginine [cytoplasm]. Genes: SLC15A1 or SLC15A2
- Transport of LeuAsnAsp, Extracellular (LEUASNASPt): H(+) (translocated) [extracellular region] + Leucyl-Asparaginyl-Aspartate [extracellular region] <=> H(+) (translocated) [cytoplasm] + Leucyl-Asparaginyl-Aspartate [cytoplasm]. Genes: SLC15A1 or SLC15A2
- Transport of LeuAspLys, Extracellular (LEUASPLYSt): H(+) (translocated) [extracellular region] + Leucyl-Aspartyl-Lysine [extracellular region] <=> H(+) (translocated) [cytoplasm] + Leucyl-Aspartyl-Lysine [cytoplasm]. Genes: SLC15A1 or SLC15A2
- Leucine Transport by B0At3 (LEUB0AT3tc): L-leucine [extracellular region] + Na(+) [extracellular region] + chloride [extracellular region] => L-leucine [cytoplasm] + Na(+) [cytoplasm] + chloride [cytoplasm]. Genes: CLTRN and SLC6A18
- Leukotriene Transport by ABCa8 (LEUKABCtc): ATP [cytoplasm] + leukotriene C4 [extracellular region] + H2O [cytoplasm] => ADP [cytoplasm] + leukotriene C4 [cytoplasm] + H(+) [cytoplasm] + phosphate [cytoplasm]. Genes: ABCA8
- Transport of W-Carboxy Leukotriene B4, Active Transport (LEUKTRB4WCOOHt): ATP [cytoplasm] + W-carboxy leukotriene B4 [cytoplasm] + H2O [cytoplasm] => ADP [cytoplasm] + H(+) [cytoplasm] + W-carboxy leukotriene B4 [extracellular region] + phosphate [cytoplasm]
- Transport of LeuLeuTrp, Extracellular (LEULEUTRPt): H(+) (translocated) [extracellular region] + Leucyl-Leucyl-Tryptophan [extracellular region] <=> H(+) (translocated) [cytoplasm] + Leucyl-Leucyl-Tryptophan [cytoplasm]. Genes: SLC15A1 or SLC15A2
- Transport of LeuProArg, Extracellular (LEUPROARGt): H(+) (translocated) [extracellular region] + Leucyl-Prolyl-Arginine [extracellular region] <=> H(+) (translocated) [cytoplasm] + Leucyl-Prolyl-Arginine [cytoplasm]. Genes: SLC15A1 or SLC15A2
- Transport of LeuPro, Extracellular (LEUPROt): H(+) (translocated) [extracellular region] + Leucyl-Proline [extracellular region] <=> H(+) (translocated) [cytoplasm] + Leucyl-Proline [cytoplasm]. Genes: SLC15A1 or SLC15A2
- Transport of LeuSerTrp, Extracellular (LEUSERTRPt): H(+) (translocated) [extracellular region] + Leu-Ser-Trp [extracellular region] <=> H(+) (translocated) [cytoplasm] + Leu-Ser-Trp [cytoplasm]. Genes: SLC15A1 or SLC15A2
- Transport of LeuTrpArg, Extracellular (LEUTRPARGt): H(+) (translocated) [extracellular region] + Leucyl-Tryptophanyl-Arginine [extracellular region] <=> H(+) (translocated) [cytoplasm] + Leucyl-Tryptophanyl-Arginine [cytoplasm]. Genes: SLC15A1 or SLC15A2
- Transport of LeuTrp, Extracellular (LEUTRPt): H(+) (translocated) [extracellular region] + Leucyl-Tryptophan [extracellular region] <=> H(+) (translocated) [cytoplasm] + Leucyl-Tryptophan [cytoplasm]. Genes: SLC15A1 or SLC15A2
- Transport of Leutyrtyr, Extracellular (LEUTYRTYRt): H(+) (translocated) [extracellular region] + Leucyl-Tyrosyl-Tyrosine [extracellular region] <=> H(+) (translocated) [cytoplasm] + Leucyl-Tyrosyl-Tyrosine [cytoplasm]. Genes: SLC15A1 or SLC15A2
- Transport of LeuVal, Extracellular (LEUVALt): H(+) (translocated) [extracellular region] + Leucyl-Valine [extracellular region] <=> H(+) (translocated) [cytoplasm] + Leucyl-Valine [cytoplasm]. Genes: SLC15A1 or SLC15A2
- Lignocerate Transport by FATP (LGNCFATPtc): CoA [cytoplasm] + ATP [cytoplasm] + tetracosanoate [extracellular region] => tetracosanoyl-CoA [cytoplasm] + diphosphate [cytoplasm] + AMP [cytoplasm]. Genes: SLC27A1 or SLC27A2
- Transport of Lipoate via Sodium Symport (LIPOti_1): ATP [cytoplasm] + (R)-lipoate [extracellular region] + Na(+) [extracellular region] + H2O [cytoplasm] => ADP [cytoplasm] + (R)-lipoate [cytoplasm] + H(+) [cytoplasm] + Na(+) [cytoplasm] + phosphate [cytoplasm]. Genes: SLC5A6
- Transport of L-Kynurenine (LKYNRtr2): L-kynurenine [extracellular region] + L-phenylalanine [cytoplasm] <=> L-kynurenine [cytoplasm] + L-phenylalanine [extracellular region]. Genes: SLC7A8
- Transport of L-Kynurenine (LKYNRtr3): L-leucine [extracellular region] + L-kynurenine [cytoplasm] <=> L-leucine [cytoplasm] + L-kynurenine [extracellular region]. Genes: SLC43A1
- Transport of 6Z,9Z-Octadecadienoylcarnitine (LNELDCCRNte): O-linoelaidylcarnitine [cytoplasm] + Na(+) [cytoplasm] => O-linoelaidylcarnitine [extracellular region] + Na(+) [extracellular region]. Genes: SLC22A5
- Transport of Linoleyl Carnitine, Sodium Symport (LNLCCRNNAt): Na(+) [extracellular region] + O-linoleyl-L-carnitine [extracellular region] <=> Na(+) [cytoplasm] + O-linoleyl-L-carnitine [cytoplasm]
- Transport of L-Pipecolic Acid by Sodium Symport, Extracellular (LPIPECOLt): L-pipecolate [extracellular region] + Na(+) [extracellular region] <=> L-pipecolate [cytoplasm] + Na(+) [cytoplasm]
- Transport of L-Pipecolic Acid by Sodium Symport, Intracellular (LPIPECOLtx): L-pipecolate [peroxisome] + Na(+) [peroxisome] <=> L-pipecolate [cytoplasm] + Na(+) [cytoplasm]
- Uptake of Losartan-E3174 into hepatocytes (LST4EXPthc): losartan carboxylic acid [extracellular region] + chloride [cytoplasm] <=> losartan carboxylic acid [cytoplasm] + chloride [extracellular region]
- Uptake of Losartan-N2-glucuronide / Losartan-M7 into hepatocytes (LSTNM7thc): chloride [extracellular region] + Losartan-N2-glucuronide / Losartan-M7 [cytoplasm] <=> chloride [cytoplasm] + Losartan-N2-glucuronide / Losartan-M7 [extracellular region]
- Uptake of losartan via antiport into enterocytes (LSTNRATt): losartan [extracellular region] + chloride [cytoplasm] <=> losartan [cytoplasm] + chloride [extracellular region]
- Efflux of losartan by P-gp from the enterocytes into lumen (LSTNtu): losartan [cytoplasm] + ATP [cytoplasm] + H2O [cytoplasm] => losartan [extracellular region] + ADP [cytoplasm] + H(+) [cytoplasm] + phosphate [cytoplasm]. Genes: ABCB1
- Transport of Lathosterol, Energy Dependant (LTHSTRLABCt): ATP [cytoplasm] + lathosterol [cytoplasm] + H2O [cytoplasm] => ADP [cytoplasm] + H(+) [cytoplasm] + lathosterol [extracellular region] + phosphate [cytoplasm]
- Efflux of lovastatin acid by P-gp from the enterocytes into lumen (LVSTACIDtu): ATP [cytoplasm] + lovastatin carboxylate [cytoplasm] + H2O [cytoplasm] => ADP [cytoplasm] + lovastatin carboxylate [extracellular region] + H(+) [cytoplasm] + phosphate [cytoplasm]. Genes: ABCB1
- Efflux of lovastatin lactone by P-gp from the enterocytes into lumen (LVSTPGPtu): ATP [cytoplasm] + lovastatin [cytoplasm] + H2O [cytoplasm] => ADP [cytoplasm] + H(+) [cytoplasm] + lovastatin [extracellular region] + phosphate [cytoplasm]. Genes: ABCB1
- Transport of LysArgLeu, Extracellular (LYSARGLEUt): H(+) (translocated) [extracellular region] + Lys-Arg-Leu [extracellular region] <=> H(+) (translocated) [cytoplasm] + Lys-Arg-Leu [cytoplasm]. Genes: SLC15A1 or SLC15A2
- Transport of LysCysHis, Extracellular (LYSCYSHISt): H(+) (translocated) [extracellular region] + Lysyl-Cysteinyl-Histidine [extracellular region] <=> H(+) (translocated) [cytoplasm] + Lysyl-Cysteinyl-Histidine [cytoplasm]. Genes: SLC15A1 or SLC15A2
- Transport of LysGlnPhe, Extracellular (LYSGLNPHEt): H(+) (translocated) [extracellular region] + Lysyl-Glutaminyl-Phenylalanine [extracellular region] <=> H(+) (translocated) [cytoplasm] + Lysyl-Glutaminyl-Phenylalanine [cytoplasm]. Genes: SLC15A1 or SLC15A2
- Transport of LysGluGlu, Extracellular (LYSGLUGLUt): H(+) (translocated) [extracellular region] + Lysyl-Glutamyl-Glutamate [extracellular region] <=> H(+) (translocated) [cytoplasm] + Lysyl-Glutamyl-Glutamate [cytoplasm]. Genes: SLC15A1 or SLC15A2
- Transport of LysLysLys, Extracellular (LYSLYSLYSt): H(+) (translocated) [extracellular region] + Lysyl-Lysyl-Lysine [extracellular region] <=> H(+) (translocated) [cytoplasm] + Lysyl-Lysyl-Lysine [cytoplasm]. Genes: SLC15A1 or SLC15A2
- Transport of LysPheIle, Extracellular (LYSPHEILEt): H(+) (translocated) [extracellular region] + Lysyl-Phenylalanyl-Isoleucine [extracellular region] <=> H(+) (translocated) [cytoplasm] + Lysyl-Phenylalanyl-Isoleucine [cytoplasm]. Genes: SLC15A1 or SLC15A2
- Transport of LysTrpArg, Extracellular (LYSTRPARGt): H(+) (translocated) [extracellular region] + Lys-Trp-Arg [extracellular region] <=> H(+) (translocated) [cytoplasm] + Lys-Trp-Arg [cytoplasm]. Genes: SLC15A1 or SLC15A2
- Transport of LystyrIle, Extracellular (LYSTYRILEt): H(+) (translocated) [extracellular region] + Lysyl-Tyrosyl-Isoleucine [extracellular region] <=> H(+) (translocated) [cytoplasm] + Lysyl-Tyrosyl-Isoleucine [cytoplasm]. Genes: SLC15A1 or SLC15A2
- Transport of LysValPhe, Extracellular (LYSVALPHEt): H(+) (translocated) [extracellular region] + Lys-Val-Phe [extracellular region] <=> H(+) (translocated) [cytoplasm] + Lys-Val-Phe [cytoplasm]. Genes: SLC15A1 or SLC15A2
- Transport of LysValTrp, Extracellular (LYSVALTRPt): H(+) (translocated) [extracellular region] + Lysyl-Valyl-Tryptophan [extracellular region] <=> H(+) (translocated) [cytoplasm] + Lysyl-Valyl-Tryptophan [cytoplasm]. Genes: SLC15A1 or SLC15A2
- Efflux of midazolam by P-gp from the enterocytes into lumen (MDZtu): ATP [cytoplasm] + midazolam [cytoplasm] + H2O [cytoplasm] => ADP [cytoplasm] + H(+) [cytoplasm] + midazolam [extracellular region] + phosphate [cytoplasm]. Genes: ABCB1
- Efflux of acetaminophen-mercapturate-conjugate from enterocytes into portal blood (MERACMPtep): ATP [cytoplasm] + Acetaminophen-mercapturate-conjugate/N-acetyl-cysteine-acetaminophen [cytoplasm] + H2O [cytoplasm] => ADP [cytoplasm] + H(+) [cytoplasm] + Acetaminophen-mercapturate-conjugate/N-acetyl-cysteine-acetaminophen [extracellular region] + phosphate [cytoplasm]. Genes: ABCC3
- Uptake of acetaminophen-mercapturate-conjugate by the hepatocytes (MERACMPthc): ATP [cytoplasm] + Acetaminophen-mercapturate-conjugate/N-acetyl-cysteine-acetaminophen [extracellular region] + H2O [cytoplasm] => ADP [cytoplasm] + H(+) [cytoplasm] + Acetaminophen-mercapturate-conjugate/N-acetyl-cysteine-acetaminophen [cytoplasm] + phosphate [cytoplasm]. Genes: ABCC3
- Transport of MetArgLeu, Extracellular (METARGLEUt): H(+) (translocated) [extracellular region] + Methionyl-Arginyl-Leucine [extracellular region] <=> H(+) (translocated) [cytoplasm] + Methionyl-Arginyl-Leucine [cytoplasm]. Genes: SLC15A1 or SLC15A2
- Transport of MetAsntyr, Extracellular (METASNTYRt): H(+) (translocated) [extracellular region] + Methionyl-Asparaginyl-Tyrosine [extracellular region] <=> H(+) (translocated) [cytoplasm] + Methionyl-Asparaginyl-Tyrosine [cytoplasm]. Genes: SLC15A1 or SLC15A2
- Methionine Transport by B0At3 (METB0AT3tc): Na(+) [extracellular region] + chloride [extracellular region] + L-methionine [extracellular region] => Na(+) [cytoplasm] + chloride [cytoplasm] + L-methionine [cytoplasm]. Genes: CLTRN and SLC6A18
- Transport of MetGlntyr, Extracellular (METGLNTYRt): H(+) (translocated) [extracellular region] + Met-Gln-Tyr [extracellular region] <=> H(+) (translocated) [cytoplasm] + Met-Gln-Tyr [cytoplasm]. Genes: SLC15A1 or SLC15A2
- Transport of MetGlyArg, Extracellular (METGLYARGt): H(+) (translocated) [extracellular region] + Methionyl-Glycyl-Arginine [extracellular region] <=> H(+) (translocated) [cytoplasm] + Methionyl-Glycyl-Arginine [cytoplasm]. Genes: SLC15A1 or SLC15A2
- Transport of MetHisLys, Extracellular (METHISLYSt): H(+) (translocated) [extracellular region] + Methionyl-Histidyl-Lysine [extracellular region] <=> H(+) (translocated) [cytoplasm] + Methionyl-Histidyl-Lysine [cytoplasm]. Genes: SLC15A1 or SLC15A2
- Transport of MetMetIle, Extracellular (METMETILEt): H(+) (translocated) [extracellular region] + Methionyl-Methionyl-Isoleucine [extracellular region] <=> H(+) (translocated) [cytoplasm] + Methionyl-Methionyl-Isoleucine [cytoplasm]. Genes: SLC15A1 or SLC15A2
- Transport of MetPheArg, Extracellular (METPHEARGt): H(+) (translocated) [extracellular region] + Methionyl-Phenylalanyl-Arginine [extracellular region] <=> H(+) (translocated) [cytoplasm] + Methionyl-Phenylalanyl-Arginine [cytoplasm]. Genes: SLC15A1 or SLC15A2

Group: transport reactions (part 16 of 22)
